One subsystem of EMBL GEMs Lactobacillus fabifermentans DSM 21115, a genome-scale metabolic model of Lactobacillus fabifermentans DSM 21115: 5 reactions and 4 genes.
The model file names no subsystems; reactions are grouped by the subsystem or pathway that their identifiers have in BiGG, VMH, KEGG or MetaCyc, so a group may be only a fragment of its pathway.

1. Hydroxyacylglutathione hydrolase, EC 3.1.2.6
   H2O + (R)-S-Lactoylglutathione → Reduced glutathione + H+ + D-Lactate  (cytosol)
   Genes: WP_024625072.1

2. Lacaldehyde reductase (R-propane-1,2-diol forming), EC 1.1.1.77
   H+ + D-Lactaldehyde + NADH ⇌ (R)-Propane-1,2-diol + NAD+  (cytosol)

3. Methylglyoxal synthase, EC 4.2.3.3
   Dihydroxyacetone phosphate → Methylglyoxal + Phosphate  (cytosol)
   Genes: none (spontaneous)

4. Aldose reductase (methylglyoxal), EC 1.1.1.-
   H+ + Methylglyoxal + NADPH → Acetol + NADP+  (cytosol)
   Genes: WP_024624725.1 or WP_024624985.1

5. L-Lactaldehyde:NADP+ 1-oxidoreductase, EC 1.2.1.49
   H+ + Methylglyoxal + NADPH → L-Lactaldehyde + NADP+  (cytosol)
   Genes: WP_024626452.1

Genes: WP_024624725.1, WP_024624985.1, WP_024625072.1, WP_024626452.1

Subsystem: Methylglyoxal Metabolism